Organism: Pedobacter antarcticus 4BY. Proteins placed by automatic annotation (unreviewed entries).

Sub-pathway: dimethylallyl diphosphate from (2E)-4-hydroxy-3-methylbutenyl diphosphate
Step 1 of 1: 4-hydroxy-3-methylbut-2-enyl diphosphate reductase (EC 1.17.7.4). Genes: ispH (N180_09190, A0A081PIE2)
  dimethylallyl diphosphate + 2 oxidized [2Fe-2S]-[ferredoxin] + H2O = (2E)-4-hydroxy-3-methylbut-2-enyl diphosphate + 2 reduced [2Fe-2S]-[ferredoxin] + 2 H(+) [RHEA:24825]
  isopentenyl diphosphate + 2 oxidized [2Fe-2S]-[ferredoxin] + H2O = (2E)-4-hydroxy-3-methylbut-2-enyl diphosphate + 2 reduced [2Fe-2S]-[ferredoxin] + 2 H(+) [RHEA:24488]

Not placed at a step:
Other members. Genes: N180_02305 (A0A081PCR4)

Pathway: dimethylallyl diphosphate biosynthesis (isoprenoid biosynthesis) in Pedobacter antarcticus 4BY.
